Organism: Cryptosporidium meleagridis. Proteins placed by automatic annotation (unreviewed entries).

Sub-pathway: phosphatidylglycerol from CDP-diacylglycerol
Step 1 of 2: CDP-diacylglycerol--glycerol-3-phosphate 1-phosphatidyltransferase (EC 2.7.8.5). Genes: CmeUKMEL1_18430 (A0A2P4Z6F8)
  a CDP-1,2-diacyl-sn-glycerol + sn-glycerol 3-phosphate = a 1,2-diacyl-sn-glycero-3-phospho-(1'-sn-glycero-3'-phosphate) + CMP + H(+) [RHEA:12593]

Pathway: phosphatidylglycerol biosynthesis (phospholipid metabolism) in Cryptosporidium meleagridis.
